One subsystem of EMBL GEMs Psychroserpens damuponensis JCM 17632, a genome-scale metabolic model of Psychroserpens damuponensis JCM 17632: 14 reactions and 12 genes.
The model file names no subsystems; reactions are grouped by the subsystem or pathway that their identifiers have in BiGG, VMH, KEGG or MetaCyc, so a group may be only a fragment of its pathway.

reaction | equation | compartment | EC | gene rule | PMID
Phosphoribosylpyrophosphate synthetase | ATP + Alpha-D-Ribose 5-phosphate <=> AMP + H+ + 5-Phospho-alpha-D-ribose 1-diphosphate | cytosol | 2.7.6.1 | WP_040279348.1 | -
ATP phosphoribosyltransferase | ATP + 5-Phospho-alpha-D-ribose 1-diphosphate => Diphosphate + 1-(5-Phosphoribosyl)-ATP | cytosol | 2.4.2.17 | WP_040281826.1 | -
Phosphoribosyl-ATP pyrophosphatase | H2O + 1-(5-Phosphoribosyl)-ATP => H+ + Diphosphate + 1-(5-Phosphoribosyl)-AMP | cytosol | 3.6.1.31 | WP_040281812.1 or WP_040281824.1 | -
Phosphoribosyl-AMP cyclohydrolase | H2O + 1-(5-Phosphoribosyl)-AMP => 1-(5-Phosphoribosyl)-5-[(5-phosphoribosylamino)methylideneamino]imidazole-4-carboxamide | cytosol | 3.5.4.19 | WP_040281812.1 or WP_040281824.1 | -
1-(5-phosphoribosyl)-5-[(5-phosphoribosylamino)methylideneamino)imidazole-4-carboxamide isomerase | 1-(5-Phosphoribosyl)-5-[(5-phosphoribosylamino)methylideneamino]imidazole-4-carboxamide <=> 5-[(5-phospho-1-deoxyribulos-1-ylamino)methylideneamino]-1-(5-phosphoribosyl)imidazole-4-carboxamide | cytosol | 5.3.1.16 | WP_040281816.1 | -
Imidazole-glycerol-3-phosphate synthase | L-Glutamine + 5-[(5-phospho-1-deoxyribulos-1-ylamino)methylideneamino]-1-(5-phosphoribosyl)imidazole-4-carboxamide => 5-Amino-1-(5-Phospho-D-ribosyl)imidazole-4-carboxamide + D-erythro-1-(Imidazol-4-yl)glycerol 3-phosphate + L-Glutamate + H+ | cytosol | 4.1.3.- | WP_040281814.1 | -
Imidazoleglycerol-phosphate dehydratase | D-erythro-1-(Imidazol-4-yl)glycerol 3-phosphate => H2O + 3-(Imidazol-4-yl)-2-oxopropyl phosphate | cytosol | 4.2.1.19 | WP_040281820.1 | -
Histidinol-phosphate transaminase | L-Glutamate + 3-(Imidazol-4-yl)-2-oxopropyl phosphate => 2-Oxoglutarate + L-Histidinol phosphate | cytosol | 2.6.1.9 | WP_040281822.1 | -
Histidinol-phosphatase | H2O + L-Histidinol phosphate => L-Histidinol + Phosphate | cytosol | 3.1.3.15 | WP_040281820.1 | -
Histidinol dehydrogenase | H2O + L-Histidinol + 2 Nicotinamide adenine dinucleotide => 3 H+ + L-Histidine + 2 Nicotinamide adenine dinucleotide - reduced | cytosol | 1.1.1.23 | WP_040281824.1 | -
Histidase r | L-Histidine => Ammonium + Urocanate | cytosol | 4.3.1.3 | WP_040278005.1 | -
Urocanase | H2O + Urocanate => 4-Imidazolone-5-propanoate | cytosol | 4.2.1.49 | WP_040281166.1 | -
Imidazolonepropionase | H2O + 4-Imidazolone-5-propanoate => H+ + N-Formimidoyl-L-glutamate | cytosol | 3.5.2.7 | WP_040278505.1 | -
Formimidoylglutamase | H+ + H2O + N-Formimidoyl-L-glutamate => L-Glutamate + Formamide | cytosol | 3.5.3.8 | WP_040278502.1 | -

Genes: WP_040281826.1, WP_040278502.1, WP_040278005.1, WP_040281824.1, WP_040281820.1, WP_040281822.1, WP_040281814.1, WP_040278505.1, WP_040281812.1, WP_040281816.1, WP_040279348.1, WP_040281166.1

Subsystem: Histidine metabolism